Organism: Thermobrachium celere DSM 8682. Proteins placed by automatic annotation (unreviewed entries).

Sub-pathway: acetate and pyruvate from L-glutamate
Step 1 of 4: methylaspartate mutase (EC 5.4.99.1). Genes: glmS (TCEL_00898, R7RT97), glmE (TCEL_00896, R7RV58)
  (2S,3S)-3-methyl-L-aspartate = L-glutamate [RHEA:12857]
Step 2 of 4: methylaspartate ammonia-lyase (EC 4.3.1.2). Genes: TCEL_00895 (R7RTR7)
  (2S,3S)-3-methyl-L-aspartate = mesaconate + NH4(+) [RHEA:12829]

Pathway: L-glutamate degradation via mesaconate pathway (amino-acid degradation) in Thermobrachium celere DSM 8682.
